Transport in Halomonas muralis DSM 14789
Subsystem of EMBL GEMs Halomonas muralis DSM 14789, a genome-scale metabolic model of Halomonas muralis DSM 14789. It holds 63 reactions and 83 genes.
The model file names no subsystems; reactions are grouped by the subsystem or pathway that their identifiers have in BiGG, VMH, KEGG or MetaCyc, so a group may be only a fragment of its pathway.

- H+ [extracellular space] + 2-Phosphoglycolate [extracellular space] ⇌ 2-Phosphoglycolate [cytosol] + H+ [cytosol]. 2 Phosphoglycolate transport inout via proton symport, no gene assigned.
- 4-Hydroxy-L-threonine [extracellular space] ⇌ 4-Hydroxy-L-threonine [periplasm]. 4-hydroxy-L-threonine transport, encoded by WP_089730787.1.
- Adenosine [extracellular space] + H+ [extracellular space] → Adenosine [cytosol] + H+ [cytosol]. Adenosine transport in via proton symport, encoded by WP_089726304.1.
- ATP [cytosol] + H2O [cytosol] + L-Alanine [extracellular space] → ADP [cytosol] + L-Alanine [cytosol] + H+ [cytosol] + Phosphate [cytosol]. L-alanine transport via ABC system, encoded by WP_089725120.1 and WP_089725122.1 and WP_089729883.1 and WP_089729885.1 and WP_089730435.1.
- ATP [cytosol] + H2O [cytosol] + L-Arabinose [extracellular space] → ADP [cytosol] + L-Arabinose [cytosol] + H+ [cytosol] + Phosphate [cytosol]. L-arabinose transport via ABC system (EC 3.6.3.17), encoded by WP_089726678.1 and WP_089726680.1 and WP_089726682.1.
- L-Asparagine [extracellular space] + H+ [extracellular space] ⇌ L-Asparagine [cytosol] + H+ [cytosol]. L asparagine reversible transport via proton symport, no gene assigned.
- Cadmium [cytosol] + H+ [extracellular space] + Potassium [extracellular space] → H+ [cytosol] + Potassium [cytosol] + Cadmium [extracellular space]. Cadminum transport out via antiport, encoded by WP_089727567.1.
- ATP [cytosol] + H2O [cytosol] + Choline [extracellular space] → ADP [cytosol] + Choline [cytosol] + H+ [cytosol] + Phosphate [cytosol]. Choline transport via ABC system, encoded by WP_089727463.1 and WP_089727465.1 and WP_089727528.1 and WP_089727530.1.
- Co2+ [cytosol] ⇌ Co2+ [extracellular space]. Cobalt (Co+2) transport via diffusion (extracellular to cytoplasm), encoded by WP_089724973.1.
- ATP [cytosol] + H2O [cytosol] + L-Carnitine [extracellular space] → ADP [cytosol] + L-Carnitine [cytosol] + H+ [cytosol] + Phosphate [cytosol]. L-carnitine transport via ABC system, no gene assigned.
- ATP [cytosol] + Cu2+ [cytosol] + H2O [cytosol] → ADP [cytosol] + H+ [cytosol] + Phosphate [cytosol] + Cu2+ [extracellular space]. Copper export via ATPase (EC 3.6.3.4), encoded by WP_089727634.1.
- Cytidine [extracellular space] + H+ [extracellular space] → Cytidine [cytosol] + H+ [cytosol]. Cytidine transport in via proton symport, encoded by WP_089726304.1 or WP_089728918.1.
- D-Alanine [extracellular space] + H+ [extracellular space] ⇌ D-Alanine [cytosol] + H+ [cytosol]. D-alanine transport via proton symport, encoded by WP_089725359.1.
- H+ [extracellular space] + Dextrin [extracellular space] → H+ [cytosol] + Dextrin [cytosol]. Dextrin transport in via proton symport, no gene assigned.
- H+ [extracellular space] + D-Serine [extracellular space] ⇌ H+ [cytosol] + D-Serine [cytosol]. D-serine transport via proton symport, encoded by WP_089725359.1.
- Ethanolamine [extracellular space] + H+ [extracellular space] → Ethanolamine [cytosol] + H+ [cytosol]. Ethanolamine transport inout via proton symport, encoded by WP_089729963.1.
- ATP [cytosol] + H2O [cytosol] + Fe2+ [extracellular space] → ADP [cytosol] + Fe2+ [cytosol] + H+ [cytosol] + Phosphate [cytosol]. Iron (II) transport via ABC system, encoded by WP_089730468.1.
- ATP [cytosol] + H2O [cytosol] + 2 Citrate [extracellular space] + Fe3+ [extracellular space] → ADP [cytosol] + 2 Citrate [cytosol] + Fe3+ [cytosol] + H+ [cytosol] + Phosphate [cytosol]. Iron  III  dicitrate transport via ABC system, encoded by WP_089729185.1 and WP_089729186.1 and WP_089729188.1.
- H+ [extracellular space] + Folate [extracellular space] ⇌ H+ [cytosol] + Folate [cytosol]. Folate transport via proton simport, no gene assigned.
- Phosphoenolpyruvate [cytosol] + D-Fructose [extracellular space] → D-Fructose 1-phosphate [cytosol] + Pyruvate [cytosol]. D-fructose transport via PEP:Pyr PTS, encoded by WP_089728168.1 or (WP_089729825.1 and WP_089729829.1).
- H+ [extracellular space] + D Galactarate [extracellular space] → H+ [cytosol] + D Galactarate [cytosol]. Galactarate transport in via proton symport, no gene assigned.
- ATP [cytosol] + H2O [cytosol] + D-Glucose [extracellular space] → ADP [cytosol] + D-Glucose [cytosol] + H+ [cytosol] + Phosphate [cytosol]. D-glucose transport via ABC system (EC 3.6.3.17), encoded by WP_089726251.1 and WP_089726254.1 and WP_089727593.1.
- ATP [cytosol] + H2O [cytosol] + L-Glutamine [extracellular space] → ADP [cytosol] + L-Glutamine [cytosol] + H+ [cytosol] + Phosphate [cytosol]. L-glutamine transport via ABC system (EC 3.6.3.21), encoded by WP_089727888.1 and WP_089727890.1 and WP_089730117.1.
- ATP [cytosol] + H2O [cytosol] + L-Glutamate [extracellular space] → ADP [cytosol] + L-Glutamate [cytosol] + H+ [cytosol] + Phosphate [cytosol]. L-glutamate transport via ABC system (EC 3.6.3.21), encoded by WP_089725869.1 and WP_089729291.1.
- ATP [cytosol] + H2O [cytosol] + Glycine [periplasm] → ADP [cytosol] + Glycine [cytosol] + H+ [cytosol] + Phosphate [cytosol]. Glycine transport via ABC system, encoded by WP_089729668.1 and WP_089729670.1 and WP_089729752.1 and WP_089729754.1.
- ATP [cytosol] + H2O [cytosol] + Glycine betaine [extracellular space] → ADP [cytosol] + Glycine betaine [cytosol] + H+ [cytosol] + Phosphate [cytosol]. Glycine betaine transport via ABC system, encoded by (WP_089725567.1 and WP_089725569.1 and WP_089725571.1) or (WP_089727463.1 and WP_089727465.1 and WP_089727528.1 and WP_089727530.1).
- Glycine betaine [extracellular space] + H+ [extracellular space] ⇌ Glycine betaine [cytosol] + H+ [cytosol]. Glycine betaine transport via proton symport, reversible, encoded by WP_089726647.1 or WP_089727048.1 or WP_089730840.1.
- H+ [periplasm] + Hexadecanoate (n-C16:0) [periplasm] → H+ [cytosol] + Hexadecanoate (n-C16:0) [cytosol]. Hexadecanoate transport via proton symport, encoded by WP_089724497.1.
- H+ [extracellular space] + L-Histidine [extracellular space] ⇌ H+ [cytosol] + L-Histidine [cytosol]. L histidine reversible transport via proton symport, encoded by WP_089724737.1.
- ATP [cytosol] + H2O [cytosol] + L-Isoleucine [extracellular space] → ADP [cytosol] + H+ [cytosol] + L-Isoleucine [cytosol] + Phosphate [cytosol]. L-isoleucine transport via ABC system, encoded by WP_089725120.1 and WP_089725122.1 and WP_089729883.1 and WP_089729885.1 and WP_089730435.1.
- Potassium [extracellular space] → Potassium [cytosol]. Potassium transport via uniport (facilitated diffusion), encoded by WP_089727181.1.
- ATP [cytosol] + H2O [cytosol] + L-Leucine [extracellular space] → ADP [cytosol] + H+ [cytosol] + L-Leucine [cytosol] + Phosphate [cytosol]. L-leucine transport via ABC system, encoded by (WP_089725120.1 and WP_089725122.1 and WP_089729883.1 and WP_089729885.1 and WP_089730435.1) or (WP_089725420.1 and WP_089725422.1 and WP_089725984.1 and WP_089725986.1 and WP_089729891.1).
- L-Lysine [cytosol] + H+ [extracellular space] → H+ [cytosol] + L-Lysine [extracellular space]. L lysine transport out via proton antiport reversible, encoded by WP_089730253.1.
- L-Lactate [cytosol] + Sodium [cytosol] + 2 H+ [extracellular space] + L-Malate [extracellular space] → 2 H+ [cytosol] + L-Malate [cytosol] + L-Lactate [extracellular space] + Sodium [extracellular space]. Malate HNa lactate antiporter, encoded by WP_089729214.1.
- ATP [cytosol] + H2O [cytosol] + Maltose [extracellular space] → ADP [cytosol] + H+ [cytosol] + Maltose [cytosol] + Phosphate [cytosol]. Maltose transport via ABC system (EC 3.6.3.19), encoded by (WP_089726251.1 and WP_089726254.1 and WP_089727593.1) or (WP_089730856.1 and WP_089730857.1 and WP_089730858.1 and WP_089730924.1 and WP_089730932.1).
- ATP [cytosol] + H2O [cytosol] + Maltoheptaose [extracellular space] → ADP [cytosol] + H+ [cytosol] + Maltoheptaose [cytosol] + Phosphate [cytosol]. MALTHPabc, encoded by WP_089726251.1 and WP_089726254.1 and WP_089727593.1.
- ATP [cytosol] + H2O [cytosol] + Maltohexaose [extracellular space] → ADP [cytosol] + H+ [cytosol] + Maltohexaose [cytosol] + Phosphate [cytosol]. Maltohexaose transport via ABC system, encoded by WP_089730856.1 and WP_089730857.1 and WP_089730858.1 and WP_089730924.1 and WP_089730932.1.
- ATP [cytosol] + H2O [cytosol] + Maltotriose [extracellular space] → ADP [cytosol] + H+ [cytosol] + Maltotriose [cytosol] + Phosphate [cytosol]. Maltotriose transport via ABC system (EC 3.6.3), encoded by WP_089730856.1 and WP_089730857.1 and WP_089730858.1 and WP_089730924.1 and WP_089730932.1.
- ATP [cytosol] + H2O [cytosol] + L-Methionine [extracellular space] → ADP [cytosol] + H+ [cytosol] + L-Methionine [cytosol] + Phosphate [cytosol]. L-methionine transport via ABC system, encoded by WP_089725018.1 and WP_089725020.1 and WP_089725022.1.
- Magnesium [extracellular space] → Magnesium [cytosol]. Magnesium transport in/out via permease (no H+), encoded by WP_089724973.1 or WP_089728174.1 or WP_089729774.1.
- ATP [cytosol] + H2O [cytosol] + Mn2+ [extracellular space] → ADP [cytosol] + H+ [cytosol] + Mn2+ [cytosol] + Phosphate [cytosol]. Manganese transport via ABC system (EC 3.6.3.35), encoded by WP_089726210.1.
- 4 H+ [cytosol] + Sodium [cytosol] + NADH [cytosol] + Ubiquinone-8 [cytosol] → NAD+ [cytosol] + Ubiquinol-8 [cytosol] + 3 H+ [periplasm] + Sodium [periplasm]. NADH: quinone oxidoreductas, NQR-type, encoded by WP_089728431.1 and WP_089728433.1 and WP_089728435.1 and WP_089728437.1 and WP_089728439.1 and WP_089728441.1.
- Sodium [cytosol] + 2 H+ [extracellular space] → 2 H+ [cytosol] + Sodium [extracellular space]. Sodium proton antiporter (H:NA is 2), encoded by WP_089730693.1.
- H+ [periplasm] + Ammonium [periplasm] → H+ [cytosol] + Ammonium [cytosol]. Ammonia ireversible transport (periplasm), encoded by WP_089729648.1.
- ATP [cytosol] + H2O [cytosol] + Nickel [extracellular space] → ADP [cytosol] + H+ [cytosol] + Nickel [cytosol] + Phosphate [cytosol]. Nickel transport via ABC system (EC 3.6.3.24), no gene assigned.
- H+ [periplasm] + Undecaprenyl diphosphate galactose-rhamnose-mannose-abequose-acetyl [cytosol] → H+ [cytosol] + Undecaprenyl diphosphate galactose-rhamnose-mannose-abequose-acetyl [periplasm]. O-antigen unit (O5) translocase, no gene assigned.
- Undecaprenyl diphosphate galactose-rhamnose-mannose-abequose-acetyl [periplasm] → Undecaprenyl diphosphate galactose-rhamnose-mannose-abequose-acetyl [extracellular space]. O-antigen unit (O5) translocase, no gene assigned.
- ATP [cytosol] + H2O [cytosol] + Phosphate [extracellular space] → ADP [cytosol] + H+ [cytosol] + 2 Phosphate [cytosol]. Phosphate transport via ABC system (EC 3.6.3.27), encoded by WP_089725934.1.
- ATP [cytosol] + H2O [cytosol] + L-Proline [extracellular space] → ADP [cytosol] + H+ [cytosol] + Phosphate [cytosol] + L-Proline [cytosol]. L-proline transport via ABC system, encoded by WP_089725567.1 and WP_089725569.1 and WP_089725571.1.
- ATP [cytosol] + H2O [cytosol] + D-Ribose [extracellular space] → ADP [cytosol] + H+ [cytosol] + Phosphate [cytosol] + D-Ribose [cytosol]. D-ribose transport via ABC system (EC 3.6.3.17), encoded by WP_089726251.1 and WP_089726254.1 and WP_089727593.1.
- H+ [extracellular space] + Sulfate [extracellular space] → H+ [cytosol] + Sulfate [cytosol]. Sulfate transport in via proton symport, encoded by WP_089725657.1 or WP_089726153.1.
- Sulfur [extracellular space] ⇌ Sulfur [cytosol]. Sulfur diffusion, spontaneous (no gene).
- ATP [cytosol] + H2O [cytosol] + Sulfate [extracellular space] → ADP [cytosol] + H+ [cytosol] + Phosphate [cytosol] + Sulfate [cytosol]. Sulfate transport via ABC system (EC 3.6.3.25), encoded by WP_089725657.1.
- H+ [extracellular space] + Thymidine [extracellular space] → H+ [cytosol] + Thymidine [cytosol]. Thymidine transport in via proton symport, encoded by WP_089726304.1 or WP_089728918.1.
- ATP [cytosol] + H2O [cytosol] + Trehalose [extracellular space] → ADP [cytosol] + H+ [cytosol] + Phosphate [cytosol] + Trehalose [cytosol]. Trehalose  transport via ABC system, encoded by WP_089726251.1 and WP_089726254.1 and WP_089727593.1.
- ATP [cytosol] + H2O [cytosol] + Thiosulfate [extracellular space] → ADP [cytosol] + H+ [cytosol] + Phosphate [cytosol] + Thiosulfate [cytosol]. Thiosulfate transport via ABC system (EC 3.6.3.25), encoded by WP_089725657.1.
- H+ [extracellular space] + Uracil [extracellular space] → H+ [cytosol] + Uracil [cytosol]. Uracil transport in via proton symport, encoded by WP_089724965.1 or WP_089725032.1 or WP_089728014.1.
- H+ [extracellular space] + Urate [extracellular space] ⇌ H+ [cytosol] + Urate [cytosol]. Urate permease, encoded by WP_089730380.1.
- ATP [cytosol] + H2O [cytosol] + L-Valine [extracellular space] → ADP [cytosol] + H+ [cytosol] + Phosphate [cytosol] + L-Valine [cytosol]. L-valine transport via ABC system, encoded by WP_089725120.1 and WP_089725122.1 and WP_089729883.1 and WP_089729885.1 and WP_089730435.1.
- H+ [extracellular space] + Xanthine [extracellular space] → H+ [cytosol] + Xanthine [cytosol]. Xanthine transport in via proton symport, encoded by WP_089727966.1 or WP_089728640.1.
- ATP [cytosol] + H2O [cytosol] + D-Xylose [extracellular space] → ADP [cytosol] + H+ [cytosol] + Phosphate [cytosol] + D-Xylose [cytosol]. D-xylose transport via ABC system, encoded by WP_089726251.1 and WP_089726254.1 and WP_089727593.1.
- Zinc [cytosol] + H+ [extracellular space] + Potassium [extracellular space] → H+ [cytosol] + Potassium [cytosol] + Zinc [extracellular space]. Zinc transport out via antiport, encoded by WP_089727567.1.
- ATP [cytosol] + H2O [cytosol] + Zinc [extracellular space] → ADP [cytosol] + H+ [cytosol] + Phosphate [cytosol] + Zinc [cytosol]. Zinc transport via ABC system (EC 3.6.3.5), encoded by WP_089726210.1.